L-homocysteine biosynthesis in Botrimarina mediterranea

Class: Amino-acid biosynthesis. Proteins placed by automatic annotation (unreviewed entries).

Sub-pathway: L-homocysteine from S-adenosyl-L-homocysteine
Step 1 of 1: adenosylhomocysteinase (EC 3.13.2.1). Genes: ahcY (Spa11_07460, A0A518K463)
  S-adenosyl-L-homocysteine + H2O = L-homocysteine + adenosine [RHEA:21708]
